L-glutamate biosynthesis via GLT pathway in Acaromyces ingoldii

Class: Amino-acid biosynthesis. Proteins placed by automatic annotation (unreviewed entries).

Sub-pathway: L-glutamate from 2-oxoglutarate and L-glutamine (NAD(+) route)
Step 1 of 1: glutamate synthase (NADH) (EC 1.4.1.14). Genes: FA10DRAFT_298770 (A0A316YUX8)
  2 L-glutamate + NAD(+) = L-glutamine + 2-oxoglutarate + NADH + H(+) [RHEA:13753]
